AGORA2 Bacteroides helcogenes P 36 108: Phenylalanine metabolism
Organism: Bacteroides helcogenes P 36 108
11 reactions and 10 genes.

1. 3-deoxy-D-arabino-heptulosonate 7-phosphate synthetase, EC 4.1.2.15
   D-Erythrose 4-phosphate + Water + Phosphoenolpyruvate => 2-Dehydro-3-deoxy-D-arabino-heptonate 7-phosphate + hydrogenphosphate  (cytosol)
   Genes: unknown gene and BACHE_RS00380 and unknown gene

2. 3-dehydroquinate synthase, EC 4.2.3.4
   2-Dehydro-3-deoxy-D-arabino-heptonate 7-phosphate => 3-Dehydroquinate + hydrogenphosphate  (cytosol)
   Genes: BACHE_RS06215

3. 3-dehydroquinate dehydratase, irreversible, EC 4.2.1.10
   3-Dehydroquinate => 3-Dehydroshikimate + Water  (cytosol)
   Genes: BACHE_RS04405

4. shikimate dehydrogenase, EC 1.1.1.25
   3-Dehydroshikimate + proton + Nicotinamide adenine dinucleotide phosphate - reduced <=> Nicotinamide adenine dinucleotide phosphate + Shikimate  (cytosol)
   Genes: BACHE_RS07085

5. shikimate kinase, EC 2.7.1.71
   ATP + Shikimate => ADP + proton + Shikimate 5-phosphate  (cytosol)
   Genes: BACHE_RS02705

6. 3-phosphoshikimate 1-carboxyvinyltransferase, EC 2.5.1.19
   Phosphoenolpyruvate + Shikimate 5-phosphate <=> 5-O-(1-Carboxyvinyl)-3-phosphoshikimate + hydrogenphosphate  (cytosol)
   Genes: BACHE_RS06170

7. chorismate synthase, EC 4.2.3.5
   5-O-(1-Carboxyvinyl)-3-phosphoshikimate => chorismate + hydrogenphosphate  (cytosol)
   Genes: BACHE_RS16435

8. chorismate mutase, EC 5.4.99.5
   chorismate => Prephenate  (cytosol)

9. L-arogenate:2-oxoglutarate aminotransferase, EC 2.6.1.57
   L-Arogenate + Oxaloacetate <=> L-aspartate + Prephenate  (cytosol)
   Genes: BACHE_RS00375

10. prephenate dehydratase, EC 4.2.1.51
   proton + Prephenate => Carbon dioxide + Water + keto-phenylpyruvate  (cytosol)
   Genes: BACHE_RS00370

11. Phenylalanine Transaminase, EC 2.6.1.1, 2.6.1.42, 2.6.1.5, 2.6.1.57, 2.6.1.58, 2.6.1.9
   2-Oxoglutarate + L-phenylalanine <=> L-glutamate + keto-phenylpyruvate  (cytosol)
   Genes: BACHE_RS00375 or (unknown gene and BACHE_RS14715)

Genes: BACHE_RS16435, BACHE_RS00380, BACHE_RS06215, BACHE_RS04405, BACHE_RS00375, BACHE_RS14715, BACHE_RS00370, BACHE_RS06170, BACHE_RS07085, BACHE_RS02705